Oxidative phosphorylation in Streptomyces cellostaticus

Class: Energy metabolism. Proteins placed by automatic annotation (unreviewed entries).

Member: cytochrome-c oxidase (EC 7.1.1.9). Genes: AQI88_09345 (A0A101NQ11)
  4 Fe(II)-[cytochrome c] + O2 + 8 H(+)(in) = 4 Fe(III)-[cytochrome c] + 2 H2O + 4 H(+)(out) [RHEA:11436]
